Clusters of the STRING functional association network
Organism: Paraliobacillus ryukyuensis
Each line gives the genes, then the name.

DES48_102215; DES48_102216; DES48_102217; DES48_102218; DES48_102219; DES48_102220; DES48_102221; DES48_10576; GCA_900168775_01221; DES48_10574; DES48_10573; DES48_10572; DES48_10571; GCA_900168775_01226; DES48_10570; DES48_10569; DES48_10568; DES48_101250; GCA_900168775_02048; GCA_900168775_02049; DES48_108110 -> Mixed, incl. Alanine, aspartate and glutamate metabolism, and Sodium/solute symporter
DES48_102215; DES48_102216; DES48_102217; DES48_102218; DES48_102219; DES48_102220; DES48_102221; DES48_10568; DES48_101250; GCA_900168775_02048; GCA_900168775_02049; DES48_108110 -> Mixed, incl. Aspartate racemase, and Asparaginase activity
DES48_102219; DES48_10568; DES48_101250; GCA_900168775_02049; DES48_108110 -> Aspartate racemase, and Asparaginase activity
DES48_102215; DES48_102216; DES48_102217; DES48_102218; DES48_102220; DES48_102221 -> Mixed, incl. Sodium/solute symporter, and WD40/YVTN repeat-like-containing domain superfamily
DES48_10576; GCA_900168775_01221; DES48_10574; DES48_10573; DES48_10572; DES48_10571 -> Spore germination protein GerPA/GerPF, and Sporulation
DES48_102101; GCA_900168775_00376; DES48_1131; GCA_900168775_00378; DES48_102250; DES48_106130; DES48_106131; DES48_106138; DES48_106139; DES48_10740; DES48_105159; DES48_105155; DES48_105154; DES48_10524; DES48_10522; DES48_11093; DES48_11092; DES48_11091; DES48_11090; DES48_11089; DES48_11088; DES48_11087; DES48_11073; DES48_11072; DES48_11021; DES48_1184; DES48_1047; DES48_1048; DES48_11154 -> Antiporter activity, and Potassium ion transport
DES48_102250; DES48_106130; DES48_106131; DES48_106138; DES48_106139; DES48_10740; DES48_105159; DES48_105155; DES48_105154; DES48_10524; DES48_11093; DES48_11092; DES48_11091; DES48_11090; DES48_11089; DES48_11088; DES48_11087; DES48_11073; DES48_11072; DES48_11021; DES48_1184; DES48_1047; DES48_1048; DES48_11154 -> Antiporter activity, and Potassium ion transport
DES48_102250; DES48_106130; DES48_106131; DES48_106138; DES48_106139; DES48_10740; DES48_10524; DES48_11093; DES48_11092; DES48_11091; DES48_11090; DES48_11089; DES48_11088; DES48_11087; DES48_11021; DES48_1184; DES48_1047; DES48_1048; DES48_11154 -> Antiporter activity, and Potassium ion transport
DES48_102250; DES48_106130; DES48_106131; DES48_106138; DES48_106139; DES48_10740; DES48_10524; DES48_11021; DES48_1184; DES48_1047; DES48_1048; DES48_11154 -> Potassium ion transport, and Cation/H+ exchanger
DES48_10524; DES48_11021; DES48_1184; DES48_1047; DES48_1048; DES48_11154 -> Potassium ion transport
DES48_11093; DES48_11092; DES48_11091; DES48_11090; DES48_11089; DES48_11088; DES48_11087 -> Sodium ion transport
DES48_105159; DES48_105155; DES48_105154; DES48_11073; DES48_11072 -> Mixed, incl. Antiport, and Metal-sensitive transcriptional repressor
DES48_103205; DES48_103204; DES48_103203; DES48_11350; DES48_11351; DES48_11352; DES48_102103; DES48_102104; DES48_102120; DES48_102121; DES48_102224; DES48_102225; DES48_102261; DES48_102262; DES48_102263; DES48_102327; DES48_102328; DES48_102329; DES48_102330; DES48_102433; DES48_102435; DES48_102479; DES48_102480; DES48_102481; DES48_102482; DES48_105146; DES48_101366; GCA_900168775_03110; DES48_103154; DES48_103155; DES48_10919; DES48_10920; DES48_10921; DES48_10922 -> Mixed, incl. beta-Lactam resistance, and Chromate transport
DES48_103205; DES48_103204; DES48_103203; DES48_11350; DES48_11351; DES48_11352; DES48_102103; DES48_102104; DES48_102120; DES48_102121; DES48_102224; DES48_102225; DES48_102261; DES48_102262; DES48_102263; DES48_102327; DES48_102328; DES48_102329; DES48_102330; DES48_102433; DES48_102435; DES48_101366; GCA_900168775_03110; DES48_103154; DES48_103155; DES48_10919; DES48_10920; DES48_10921; DES48_10922 -> Mixed, incl. beta-Lactam resistance, and Hly-III
DES48_103205; DES48_103204; DES48_103203; DES48_102261; DES48_102262; DES48_102263; DES48_102327; DES48_102328; DES48_102329; DES48_102330; DES48_103154; DES48_103155; DES48_10919; DES48_10920; DES48_10921; DES48_10922 -> Mostly uncharacterized, incl. Acriflavin resistance protein, and Acyltransferase family
DES48_103205; DES48_103204; DES48_103203; DES48_102261; DES48_102262; DES48_102263 -> Mixed, incl. Acyltransferase family, and Acriflavin resistance protein
DES48_103154; DES48_103155; DES48_10919; DES48_10920; DES48_10921; DES48_10922 -> Mixed, incl. ATP-dependent Clp protease proteolytic subunit, and RDD family
DES48_102103; DES48_102104; DES48_102120; DES48_102121; DES48_102224; DES48_102225; DES48_102433; DES48_102435; DES48_101366; GCA_900168775_03110 -> Mixed, incl. Hly-III, and Polysaccharide biosynthesis protein
DES48_102224; DES48_102225; DES48_102435; DES48_101366; GCA_900168775_03110 -> Mixed, incl. Domain of unknown function (DUF4825), and Oxidoreductase activity, acting on NAD(P)H, nitrogenous group as acceptor
DES48_102479; DES48_102480; DES48_102481; DES48_102482; DES48_105146 -> Chromate transport, and Trigger factor/SurA domain superfamily
DES48_103194; DES48_103193; rlmH; DES48_102264; DES48_102265; DES48_102266; DES48_102267; DES48_101672; DES48_10859; DES48_10860; DES48_10861; DES48_10862; DES48_103111 -> Mixed, incl. Organic hydroperoxide resistance protein famiy, and Suppression of apoptosis
DES48_102265; DES48_10859; DES48_10860; DES48_10861; DES48_10862 -> Mixed, incl. Suppression of apoptosis, and Phosphotransferase enzyme family
DES48_103194; DES48_103193; rlmH; DES48_101672; DES48_103111 -> Organic hydroperoxide resistance protein famiy, and Predicted SPOUT methyltransferase
DES48_102518; GCA_900168775_02038; GCA_900168775_02039; GCA_900168775_02040; GCA_900168775_02041; GCA_900168775_02042; GCA_900168775_02043; GCA_900168775_02044; GCA_900168775_02045; GCA_900168775_02046; GCA_900168775_02047 -> Mostly uncharacterized, incl. Adhesion of symbiont to host, and SPP1 phage holin
GCA_900168775_02038; GCA_900168775_02039; GCA_900168775_02040; GCA_900168775_02041; GCA_900168775_02042 -> Mixed, incl. Adhesion of symbiont to host, and Phage tail protein
DES48_11361; DES48_102242; DES48_102287; DES48_102428; DES48_102492; clpP; gpmI; DES48_105161; xerC; hslV; hslU; codY; DES48_101488; htpG; DES48_101278; groL; groS; clpX; DES48_104148; lon; engB; DES48_10135; alaS; hrcA; grpE; dnaK; dnaJ; DES48_11135; glpK; DES48_10880; DES48_10348; DES48_103141; GCA_900168775_03544 -> Mixed, incl. Chaperone, and Adaptive Immune System
queF; DES48_102154; DES48_102361; DES48_102362; DES48_105183; DES48_105182; GCA_900168775_01861; GCA_900168775_01862; GCA_900168775_01863; GCA_900168775_01864; GCA_900168775_01869; GCA_900168775_01870; GCA_900168775_01871; GCA_900168775_01872; GCA_900168775_01873; GCA_900168775_01874; GCA_900168775_01875; DES48_1154; GCA_900168775_01877; GCA_900168775_01878; GCA_900168775_01879; DES48_11512; GCA_900168775_01881; GCA_900168775_01882; GCA_900168775_01883; GCA_900168775_01884; GCA_900168775_01885; GCA_900168775_01886; GCA_900168775_01887; GCA_900168775_01889; GCA_900168775_01890; GCA_900168775_01891; GCA_900168775_01892; GCA_900168775_01893; GCA_900168775_01894; GCA_900168775_01895; GCA_900168775_01896; GCA_900168775_01897; GCA_900168775_02896; DES48_108122; DES48_108123; DES48_108124; queC -> Mixed, incl. Oxidoreductase activity, acting on CH or CH2 groups, disulfide as acceptor, and Queuosine metabolic process
GCA_900168775_01869; GCA_900168775_01870; GCA_900168775_01871; GCA_900168775_01872; GCA_900168775_01873; GCA_900168775_01874; GCA_900168775_01875; DES48_1154; GCA_900168775_01877; GCA_900168775_01878; GCA_900168775_01879; DES48_11512; GCA_900168775_01881; GCA_900168775_01882; GCA_900168775_01883; GCA_900168775_01884; GCA_900168775_01885; GCA_900168775_01886; GCA_900168775_01887 -> Mostly uncharacterized, incl. Bacteriophage Mu Gam like protein, and Deoxyribonucleoside monophosphate metabolic process
GCA_900168775_01878; GCA_900168775_01879; DES48_11512; GCA_900168775_01881; GCA_900168775_01882; GCA_900168775_01883; GCA_900168775_01884; GCA_900168775_01885; GCA_900168775_01886; GCA_900168775_01887 -> Mostly uncharacterized, incl. Deoxyribonucleoside monophosphate metabolic process
GCA_900168775_01883; GCA_900168775_01884; GCA_900168775_01885; GCA_900168775_01886; GCA_900168775_01887 -> Mixed, incl. Deoxyribonucleoside monophosphate metabolic process
DES48_102242; DES48_102287; DES48_102428; clpP; xerC; hslV; hslU; codY; DES48_101488; htpG; DES48_101278; groL; groS; clpX; DES48_104148; lon; engB; hrcA; grpE; dnaK; dnaJ; DES48_11135; DES48_10880; GCA_900168775_03544 -> Mixed, incl. Chaperone, and HSP20-like chaperone
GCA_900168775_01878; GCA_900168775_01879; DES48_11512; GCA_900168775_01881; GCA_900168775_01882 -> Uncharacterized
GCA_900168775_01873; GCA_900168775_01874; GCA_900168775_01875; DES48_1154; GCA_900168775_01877 -> Uncharacterized
DES48_102242; DES48_102287; DES48_102428; clpP; DES48_101488; htpG; DES48_101278; groL; groS; clpX; hrcA; grpE; dnaK; dnaJ; DES48_11135; DES48_10880; GCA_900168775_03544 -> Protein folding, and HSP20-like chaperone
DES48_101488; htpG; DES48_101278; groL; groS; hrcA; grpE; dnaK; dnaJ; DES48_10880; GCA_900168775_03544 -> Protein folding, and Clp protease
queF; DES48_102154; DES48_102361; DES48_102362; DES48_105183; DES48_105182; GCA_900168775_01889; GCA_900168775_01890; GCA_900168775_01891; GCA_900168775_01892; GCA_900168775_01893; GCA_900168775_01894; GCA_900168775_01895; GCA_900168775_01896; GCA_900168775_01897; GCA_900168775_02896; DES48_108122; DES48_108123; DES48_108124; queC -> Oxidoreductase activity, acting on CH or CH2 groups, disulfide as acceptor, and Queuosine metabolic process
DES48_105183; DES48_105182; GCA_900168775_01893; GCA_900168775_01894; GCA_900168775_01895; GCA_900168775_01896; GCA_900168775_01897; DES48_108122; DES48_108123; DES48_108124 -> Mixed, incl. Ribonucleoside-diphosphate reductase complex, and Flavodoxin
GCA_900168775_01893; GCA_900168775_01894; GCA_900168775_01895; GCA_900168775_01896; GCA_900168775_01897 -> Ribonucleoside-diphosphate reductase complex, and Glutaredoxin
groL; groS; hrcA; grpE; dnaK; dnaJ -> Protein folding chaperone, and Stress response
DES48_102361; DES48_102362; GCA_900168775_01889; GCA_900168775_01890; GCA_900168775_01892 -> Ribonucleoside-triphosphate reductase activity, and Glycyl-radical enzyme activating activity
